Pathway: beta-Alanine metabolism - Sphingomonas glaciei
KEGG pathway sglc00410
Organism: Sphingomonas glaciei (Prokaryotes > Bacteria > Alphaproteobacteria > Sphingomonas)
Projected from a reference pathway through KEGG orthologs, so not all of it need apply to this organism.
Class: Metabolism > Metabolism of other amino acids

Reactions
- Propenoyl-CoA <=> 3-Hydroxypropionyl-CoA. 3-Hydroxypropionyl-CoA <=> Propenoyl-CoA + H2O (R03045, EC 4.2.1.17). Catalysed by enoyl-CoA hydratase: M1K48_05315.
- 3-Oxopropanoate => Acetyl-CoA. 3-Oxopropanoate + CoA + NAD+ <=> Acetyl-CoA + CO2 + NADH + H+ (R00705, EC 1.2.1.18, 1.2.1.27). Catalysed by malonate-semialdehyde dehydrogenase (acetylating) / methylmalonate-semialdehyde dehydrogenase: M1K48_05285.
- 3-Oxopropanoate => Acetyl-CoA. 3-Oxopropanoate + CoA + NADP+ <=> Acetyl-CoA + CO2 + NADPH + H+ (R00706, EC 1.2.1.18). Catalysed by malonate-semialdehyde dehydrogenase (acetylating) / methylmalonate-semialdehyde dehydrogenase: M1K48_05285.
- beta-Alanine => Pantothenate. ATP + (R)-Pantoate + beta-Alanine <=> AMP + Diphosphate + Pantothenate (R02473, EC 6.3.2.1). Catalysed by pantoate--beta-alanine ligase: panC (M1K48_08575).
